L-phenylalanine biosynthesis in Streptomyces mangrovi

Class: Amino-acid biosynthesis. Proteins placed by automatic annotation (unreviewed entries).

Sub-pathway: phenylpyruvate from prephenate
Step 1 of 1: prephenate dehydratase (EC 4.2.1.51). Genes: SAMN05192584_12367 (A0A1I4JEB0)
  prephenate + H(+) = 3-phenylpyruvate + CO2 + H2O [RHEA:21648]
